Organism: Scleroderma citrinum Foug A. Proteins placed by automatic annotation (unreviewed entries).

Sub-pathway: L-tryptophan from chorismate
Step 4 of 5: indole-3-glycerol-phosphate synthase (EC 4.1.1.48); phosphoribosylanthranilate isomerase (EC 5.3.1.24); anthranilate synthase (EC 4.1.3.27). Genes: SCLCIDRAFT_1223073 (A0A0C3CX94)
  1-(2-carboxyphenylamino)-1-deoxy-D-ribulose 5-phosphate + H(+) = (1S,2R)-1-C-(indol-3-yl)glycerol 3-phosphate + CO2 + H2O [RHEA:23476]
  N-(5-phospho-beta-D-ribosyl)anthranilate = 1-(2-carboxyphenylamino)-1-deoxy-D-ribulose 5-phosphate [RHEA:21540]
  chorismate + L-glutamine = anthranilate + pyruvate + L-glutamate + H(+) [RHEA:21732]
Step 5 of 5: tryptophan synthase (EC 4.2.1.20). Genes: SCLCIDRAFT_1221881 (A0A0C2YY06)
  (1S,2R)-1-C-(indol-3-yl)glycerol 3-phosphate + L-serine = D-glyceraldehyde 3-phosphate + L-tryptophan + H2O [RHEA:10532]

Not placed at a step:
Other members. Genes: SCLCIDRAFT_1212487 (A0A0C3EAE5)

Pathway: L-tryptophan biosynthesis (amino-acid biosynthesis) in Scleroderma citrinum Foug A.
